Adenosylcobalamin biosynthesis in Alistipes indistinctus YIT 12060

Class: Cofactor biosynthesis. Proteins placed by automatic annotation (unreviewed entries).

Sub-pathway: adenosylcobalamin from cob(II)yrinate a,c-diamide
Step 2 of 7: corrinoid adenosyltransferase (EC 2.5.1.17). Genes: HMPREF9450_01726 (G5HAR1)
  2 cob(II)alamin + reduced [electron-transfer flavoprotein] + 2 ATP = 2 adenosylcob(III)alamin + 2 triphosphate + oxidized [electron-transfer flavoprotein] + 3 H(+) [RHEA:28671]
  2 cob(II)yrinate a,c diamide + reduced [electron-transfer flavoprotein] + 2 ATP = 2 adenosylcob(III)yrinate a,c-diamide + 2 triphosphate + oxidized [electron-transfer flavoprotein] + 3 H(+) [RHEA:11528]
